Pathway: Pentose phosphate pathway - Pseudoduganella plicata
KEGG pathway mpli00030
Organism: Pseudoduganella plicata (Prokaryotes > Bacteria > Betaproteobacteria > Pseudoduganella)
Genes are placed on KEGG's reference pathway by orthology. The organism may not use every step.
Class: Metabolism > Carbohydrate metabolism

Pentose phosphate pathway, non-oxidative phase, fructose-6P => ribose-5P (module M00007, complete in this genome)
1) D-Fructose 6-phosphate + D-Glyceraldehyde 3-phosphate <=> D-Erythrose 4-phosphate + D-Xylulose 5-phosphate (R01067, EC 2.2.1.1). Catalysed by transketolase: tkt (E1742_21900).
2) D-Erythrose 4-phosphate + D-Fructose 6-phosphate <=> Sedoheptulose 7-phosphate + D-Glyceraldehyde 3-phosphate. Sedoheptulose 7-phosphate + D-Glyceraldehyde 3-phosphate <=> D-Erythrose 4-phosphate + D-Fructose 6-phosphate (R08575, EC 2.2.1.2). Catalysed by transaldolase: tal (E1742_09620).
3) Sedoheptulose 7-phosphate + D-Glyceraldehyde 3-phosphate <=> D-Ribose 5-phosphate + D-Xylulose 5-phosphate (R01641, EC 2.2.1.1). Catalysed by transketolase: tkt.
4) D-Xylulose 5-phosphate <=> D-Ribulose 5-phosphate. D-Ribulose 5-phosphate <=> D-Xylulose 5-phosphate (R01529, EC 5.1.3.1). Catalysed by ribulose-phosphate 3-epimerase: E1742_19705.
5) D-Ribulose 5-phosphate <=> D-Ribose 5-phosphate. D-Ribose 5-phosphate <=> D-Ribulose 5-phosphate (R01056, EC 5.3.1.6). Catalysed by ribose 5-phosphate isomerase A: rpiA (E1742_09420).

Pentose phosphate pathway (Pentose phosphate cycle) (module M00004, partly present)
1) beta-D-Glucose 6-phosphate => D-Glucono-1,5-lactone 6-phosphate. beta-D-Glucose 6-phosphate + NADP+ <=> D-Glucono-1,5-lactone 6-phosphate + NADPH + H+ (R02736, EC 1.1.1.363, 1.1.1.49). Catalysed by glucose-6-phosphate 1-dehydrogenase: zwf (E1742_09540). Alternatively: beta-D-Glucose 6-phosphate + NAD+ <=> D-Glucono-1,5-lactone 6-phosphate + NADH + H+ (R10907, EC 1.1.1.363). Catalysed by glucose-6-phosphate 1-dehydrogenase: zwf.
2) D-Glucono-1,5-lactone 6-phosphate => 6-Phospho-D-gluconate. Reaction R02035. No gene is listed for this step.
3) 6-Phospho-D-gluconate => D-Ribulose 5-phosphate. Reaction R01528 or R10221. No gene is listed for this step.
4) D-Ribulose 5-phosphate <=> D-Xylulose 5-phosphate. Reaction R01529 (E1742_19705), as in step 4 of module M00007.
5) From the product of step 3: D-Ribulose 5-phosphate <=> D-Ribose 5-phosphate. Reaction R01056 (rpiA), as in step 5 of module M00007.
6) D-Ribose 5-phosphate + D-Xylulose 5-phosphate <=> Sedoheptulose 7-phosphate + D-Glyceraldehyde 3-phosphate. Reaction R01641 (tkt), as in step 3 of module M00007.
7) Sedoheptulose 7-phosphate + D-Glyceraldehyde 3-phosphate <=> D-Erythrose 4-phosphate + D-Fructose 6-phosphate. Reaction R08575 (tal), as in step 2 of module M00007.
8) D-Erythrose 4-phosphate + D-Xylulose 5-phosphate <=> D-Fructose 6-phosphate + D-Glyceraldehyde 3-phosphate. Reaction R01067 (tkt), as in step 1 of module M00007.
9) D-Fructose 6-phosphate <=> alpha-D-Glucose 6-phosphate. alpha-D-Glucose 6-phosphate <=> D-Fructose 6-phosphate (R13199, EC 5.3.1.9). Catalysed by glucose-6-phosphate isomerase: E1742_09530.
10) alpha-D-Glucose 6-phosphate <=> beta-D-Glucose 6-phosphate (R02739, EC 5.3.1.9). Catalysed by glucose-6-phosphate isomerase: E1742_09530.

Entner-Doudoroff pathway, glucose-6P => glyceraldehyde-3P + pyruvate (module M00008, partly present)
1) beta-D-Glucose 6-phosphate => D-Glucono-1,5-lactone 6-phosphate. Reaction R02736 (zwf), as in step 1 of module M00004.
2) D-Glucono-1,5-lactone 6-phosphate => 6-Phospho-D-gluconate. Reaction R02035. No gene is listed for this step.
3) 6-Phospho-D-gluconate => 2-Dehydro-3-deoxy-6-phospho-D-gluconate. 6-Phospho-D-gluconate <=> 2-Dehydro-3-deoxy-6-phospho-D-gluconate + H2O (R02036, EC 4.2.1.12). Catalysed by phosphogluconate dehydratase: E1742_09525.
4) 2-Dehydro-3-deoxy-6-phospho-D-gluconate <=> D-Glyceraldehyde 3-phosphate + Pyruvate (R05605, EC 4.1.2.14). Catalysed by 2-dehydro-3-deoxyphosphogluconate aldolase / (4S)-4-hydroxy-2-oxoglutarate aldolase: eda (E1742_09520).

Formaldehyde assimilation, ribulose monophosphate pathway (module M00345, partly present)
1) D-Ribulose 5-phosphate + Formaldehyde <=> D-arabino-Hex-3-ulose 6-phosphate. Reaction R05338. No gene is listed for this step.
2) D-arabino-Hex-3-ulose 6-phosphate <=> D-Fructose 6-phosphate. Reaction R05339. No gene is listed for this step.
3) D-Fructose 6-phosphate => D-Fructose 1,6-bisphosphate. ATP + D-Fructose 6-phosphate <=> ADP + D-Fructose 1,6-bisphosphate (R00756, EC 2.7.1.11). Catalysed by ATP-dependent phosphofructokinase / diphosphate-dependent phosphofructokinase: E1742_13525.
4) D-Fructose 1,6-bisphosphate <=> D-Glyceraldehyde 3-phosphate. D-Fructose 1,6-bisphosphate <=> Glycerone phosphate + D-Glyceraldehyde 3-phosphate (R01068, EC 4.1.2.13). Catalysed by fructose-bisphosphate aldolase, class II: E1742_13350.

Further reactions
* D-Ribose 5-phosphate <=> 5-Phospho-alpha-D-ribose 1-diphosphate. ATP + D-Ribose 5-phosphate <=> AMP + 5-Phospho-alpha-D-ribose 1-diphosphate (R01049, EC 2.7.6.1). Catalysed by ribose-phosphate pyrophosphokinase: E1742_18775.
* 2-Dehydro-3-deoxy-D-gluconate => 2-Dehydro-3-deoxy-6-phospho-D-gluconate. ATP + 2-Dehydro-3-deoxy-D-gluconate <=> ADP + 2-Dehydro-3-deoxy-6-phospho-D-gluconate (R01541, EC 2.7.1.45). Catalysed by 2-dehydro-3-deoxygluconokinase: E1742_14235.
* D-Fructose 6-phosphate <=> D-Fructose 1,6-bisphosphate. Diphosphate + D-Fructose 6-phosphate <=> Orthophosphate + D-Fructose 1,6-bisphosphate (R00764, EC 2.7.1.90). Catalysed by ATP-dependent phosphofructokinase / diphosphate-dependent phosphofructokinase: E1742_13525.
* D-Fructose 1,6-bisphosphate => D-Fructose 6-phosphate. D-Fructose 1,6-bisphosphate + H2O <=> D-Fructose 6-phosphate + Orthophosphate (R00762, EC 3.1.3.11). Catalysed by fructose-1,6-bisphosphatase I: E1742_11045.
* alpha-D-Glucose 6-phosphate <=> beta-D-Fructose 6-phosphate (R02740, EC 5.3.1.9). Catalysed by glucose-6-phosphate isomerase: E1742_09530.
* D-Gluconic acid => 6-Phospho-D-gluconate. ATP + D-Gluconic acid <=> ADP + 6-Phospho-D-gluconate (R01737, EC 2.7.1.12). Catalysed by gluconokinase: E1742_14610.
* D-Glycerate => 2-Phospho-D-glycerate. D-Glycerate + ATP <=> 2-Phospho-D-glycerate + ADP (R08572, EC 2.7.1.165). Catalysed by glycerate 2-kinase: E1742_09265.
* D-Glucono-1,5-lactone => D-Gluconic acid. D-Glucono-1,5-lactone + H2O <=> D-Gluconic acid (R01519, EC 3.1.1.17). Catalysed by gluconolactonase: E1742_24980.
* D-Ribose <=> D-Ribose 5-phosphate. ATP + D-Ribose <=> ADP + D-Ribose 5-phosphate (R01051, EC 2.7.1.15). Catalysed by ribokinase: rbsK (E1742_06495).
* alpha-D-Ribose 1-phosphate <=> D-Ribose 5-phosphate (R01057, EC 5.4.2.2, 5.4.2.7). Catalysed by phosphoglucomutase: E1742_10785; phosphopentomutase: E1742_21440; phosphomannomutase / phosphoglucomutase: E1742_12050.
* beta-D-Glucose <=> D-Glucono-1,5-lactone. beta-D-Glucose + NAD+ <=> D-Glucono-1,5-lactone + NADH + H+ (R01520, EC 1.1.1.47). Catalysed by glucose 1-dehydrogenase: E1742_22405.
* beta-D-Glucose <=> D-Glucono-1,5-lactone. beta-D-Glucose + NADP+ <=> D-Glucono-1,5-lactone + NADPH + H+ (R01521, EC 1.1.1.47). Catalysed by glucose 1-dehydrogenase: E1742_22405.
* 2-Deoxy-D-ribose 1-phosphate <=> 2-Deoxy-D-ribose 5-phosphate (R02749, EC 5.4.2.7). Catalysed by phosphopentomutase: E1742_21440.
* 2-Deoxy-D-ribose 5-phosphate <=> D-Glyceraldehyde 3-phosphate. 2-Deoxy-D-ribose 5-phosphate <=> D-Glyceraldehyde 3-phosphate + Acetaldehyde (R01066, EC 4.1.2.4). Catalysed by deoxyribose-phosphate aldolase: deoC (E1742_21445).
* Deoxyribose <=> 2-Deoxy-D-ribose 5-phosphate. 2-Deoxy-D-ribose 5-phosphate + ADP <=> Deoxyribose + ATP (R02750, EC 2.7.1.15). Catalysed by ribokinase: rbsK.
* D-Glucose => D-Glucono-1,5-lactone. D-Glucose + Ubiquinone <=> D-Glucono-1,5-lactone + Ubiquinol (R06620, EC 1.1.5.2). Catalysed by quinoprotein glucose dehydrogenase: E1742_02010.

Modules complete in this genome
* PRPP biosynthesis, ribose-5P => PRPP (M00005)
* Pentose phosphate pathway, non-oxidative phase, fructose-6P => ribose-5P (M00007)
